L-proline biosynthesis in Bacillus taeanensis

Class: Amino-acid biosynthesis. Proteins placed by automatic annotation (unreviewed entries).

Sub-pathway: L-glutamate 5-semialdehyde from L-glutamate
Step 1 of 2: glutamate 5-kinase (EC 2.7.2.11). Genes: proB (DS031_11200, A0A366XTL2), proB (DS031_04455, A0A366XWF6), proB (DS031_03675, A0A366Y3Y9)
  L-glutamate + ATP = L-glutamyl 5-phosphate + ADP [RHEA:14877]
Step 2 of 2: glutamate-5-semialdehyde dehydrogenase (EC 1.2.1.41). Genes: proA (DS031_04450, A0A366Y154), proA (DS031_03680, A0A366Y161)
  L-glutamate 5-semialdehyde + phosphate + NADP(+) = L-glutamyl 5-phosphate + NADPH + H(+) [RHEA:19541]

Sub-pathway: L-glutamate 5-semialdehyde from L-ornithine
Step 1 of 1: ornithine aminotransferase (EC 2.6.1.13). Genes: rocD (DS031_12635, A0A366XTP5)
  a 2-oxocarboxylate + L-ornithine = L-glutamate 5-semialdehyde + an L-alpha-amino acid [RHEA:13877]

Sub-pathway: L-proline from L-glutamate 5-semialdehyde
Step 1 of 1: pyrroline-5-carboxylate reductase (EC 1.5.1.2). Genes: proC (DS031_07455, A0A366XW65), proC (DS031_05505, A0A366XWF3), proC (DS031_01370, A0A366Y0Q2), proC (DS031_03670, A0A366Y3W7)
  L-proline + NADP(+) = (S)-1-pyrroline-5-carboxylate + NADPH + 2 H(+) [RHEA:14109]
  L-proline + NAD(+) = (S)-1-pyrroline-5-carboxylate + NADH + 2 H(+) [RHEA:14105]
